EIF5A hypusination in Plasmodium knowlesi strain H

Class: Protein modification. Proteins placed by automatic annotation (unreviewed entries).

Member: deoxyhypusine monooxygenase (EC 1.14.99.29). Genes: PKNH_1402800 (A0A384LEP7)
  [eIF5A protein]-deoxyhypusine + AH2 + O2 = [eIF5A protein]-hypusine + A + H2O [RHEA:14101]
